Purine synthesis in Pseudomonas fluorescens F113
Subsystem of AGORA2 Pseudomonas fluorescens F113, a genome-scale metabolic model of Pseudomonas fluorescens F113, version 2.01. It holds 12 reactions and 12 genes.
Reactions are grouped by the subsystem they have in other AGORA2 strains.

reaction | equation | compartment | EC | gene rule | PMID
ADSL1r: adenylsuccinate lyase | N6-(1,2-Dicarboxyethyl)-AMP <=> AMP + Fumarate | cytoplasm | 4.3.2.2 | PSF113_RS41325 | -
ADSL2r: adenylosuccinate lyase | (S)-2-[5-Amino-1-(5-phospho-D-ribosyl)imidazole-4-carboxamido]succinate <=> 5-Amino-1-(5-Phospho-D-ribosyl)imidazole-4-carboxamide + Fumarate | cytoplasm | 4.3.2.2 | PSF113_RS41325 | -
AICART: Phosphoribosylaminoimidazolecarboxamide Formyltransferase | 10-Formyltetrahydrofolate + 5-Amino-1-(5-Phospho-D-ribosyl)imidazole-4-carboxamide <=> 5-Formamido-1-(5-phospho-D-ribosyl)imidazole-4-carboxamide + 5,6,7,8-Tetrahydrofolate | cytoplasm | 2.1.2.3 | 1114970.3.667_12.peg | -
IMPC: IMP Cyclohydrolase | Water + IMP <=> 5-Formamido-1-(5-phospho-D-ribosyl)imidazole-4-carboxamide | cytoplasm | 2.1.2.3, 3.5.4.10 | 1114970.3.667_12.peg | -
GLUPRT: Glutamine Phosphoribosyldiphosphate Amidotransferase | L-glutamine + Water + 5-Phospho-alpha-D-ribose 1-diphosphate => L-glutamate + Diphosphate + 5-Phospho-beta-D-ribosylamine | cytoplasm | 2.4.2.14 | 1114970.3.1942.peg | -
PRAGS: phosphoribosylglycinamide synthetase | ATP + Glycine + 5-Phospho-beta-D-ribosylamine => ADP + N1-(5-Phospho-D-ribosyl)glycinamide + proton + hydrogenphosphate | cytoplasm | 6.3.4.13 | 1114970.3.666.peg | -
GARFTi: phosphoribosylglycinamide formyltransferase, irreversible | 10-Formyltetrahydrofolate + N1-(5-Phospho-D-ribosyl)glycinamide => N2-Formyl-N1-(5-phospho-D-ribosyl)glycinamide + proton + 5,6,7,8-Tetrahydrofolate | cytoplasm | 2.1.2.2 | 1114970.3.4505_3.peg or 1114970.3.4797_4.peg | -
PRFGS: Phosphoribosylformylglycinamidine Synthase | ATP + N2-Formyl-N1-(5-phospho-D-ribosyl)glycinamide + L-glutamine + Water => ADP + 2-(Formamido)-N1-(5-phospho-D-ribosyl)acetamidine + L-glutamate + proton + hydrogenphosphate | cytoplasm | 6.3.5.3 | 1114970.3.4809_5_6.peg or 1114970.3.4809_5_6.peg | -
PRAIS: phosphoribosylaminoimidazole synthase | ATP + 2-(Formamido)-N1-(5-phospho-D-ribosyl)acetamidine => ADP + 5-amino-1-(5-phospho-D-ribosyl)imidazole + 2 proton + hydrogenphosphate | cytoplasm | 6.3.3.1 | 1114970.3.4504_8.peg | -
AIRC4: Phosphoribosylaminoimidazole carboxylase | 5-amino-1-(5-phospho-D-ribosyl)imidazole + ATP + Bicarbonate => 5-amino-1-(5-phospho-D-ribosyl)imidazole-4-carboxylate + ADP + proton + hydrogenphosphate | cytoplasm | 4.1.1.21 | 1114970.3.109_22.peg or 1114970.3.110_9.peg | -
PRASCSi: phosphoribosylaminoimidazolesuccinocarboxamide synthase | 5-amino-1-(5-phospho-D-ribosyl)imidazole-4-carboxylate + L-aspartate + ATP => (S)-2-[5-Amino-1-(5-phospho-D-ribosyl)imidazole-4-carboxamido]succinate + ADP + proton + hydrogenphosphate | cytoplasm | 6.3.2.6 | 1114970.3.1453_10.peg | -
GART: GAR transformylase-T | ATP + Formate + N1-(5-Phospho-D-ribosyl)glycinamide => ADP + N2-Formyl-N1-(5-phospho-D-ribosyl)glycinamide + proton + hydrogenphosphate | cytoplasm | 2.1.2.- | PSF113_RS54280 | -

Genes: PSF113_RS41325, 1114970.3.667_12.peg, 1114970.3.109_22.peg, 1114970.3.110_9.peg, 1114970.3.4505_3.peg, 1114970.3.4797_4.peg, PSF113_RS54280, 1114970.3.1942.peg, 1114970.3.666.peg, 1114970.3.4504_8.peg, 1114970.3.1453_10.peg, 1114970.3.4809_5_6.peg